# Galactose metabolism - Roseovarius phycicola
KEGG pathway rphc00052
Organism: Roseovarius phycicola (Prokaryotes > Bacteria > Alphaproteobacteria > Roseovarius)
Derived from the reference map by orthology, which does not show that the pathway is active here.
Only part of this genome's gene assignments is listed here.
Class: Metabolism > Carbohydrate metabolism

## Reactions
- UDP-alpha-D-galactose <=> UDP-glucose. UDP-glucose <=> UDP-alpha-D-galactose (R00291, EC 5.1.3.2). Catalysed by UDP-glucose 4-epimerase: galE (RZ517_00560).
- D-Galactonate => 2-Dehydro-3-deoxy-D-galactonate. D-Galactonate <=> 2-Dehydro-3-deoxy-D-galactonate + H2O (R03033, EC 4.2.1.6). Catalysed by galactonate dehydratase: RZ517_13300.
- 2-Dehydro-3-deoxy-D-galactonate => 2-Dehydro-3-deoxy-6-phospho-D-galactonate. ATP + 2-Dehydro-3-deoxy-D-galactonate <=> ADP + 2-Dehydro-3-deoxy-6-phospho-D-galactonate (R03387, EC 2.7.1.58). Catalysed by 2-dehydro-3-deoxygalactonokinase: RZ517_02505.
- alpha-D-Glucose <=> alpha-D-Glucose 6-phosphate. ATP + alpha-D-Glucose <=> ADP + alpha-D-Glucose 6-phosphate (R01786, EC 2.7.1.2). Catalysed by glucokinase: RZ517_02730.
- D-Glucose 1-phosphate <=> UDP-glucose. UTP + D-Glucose 1-phosphate <=> Diphosphate + UDP-glucose (R00289, EC 2.7.7.9). Catalysed by UTP--glucose-1-phosphate uridylyltransferase: galU (RZ517_00565).
- D-Glucose 1-phosphate <=> alpha-D-Glucose 6-phosphate (R00959, EC 5.4.2.2). Catalysed by phosphomannomutase / phosphoglucomutase: RZ517_17010.
